# Arachidonic acid metabolism - Trichoderma reesei RUT C-30
KEGG pathway trr00590
Organism: Trichoderma reesei RUT C-30 (Eukaryotes > Fungi > Ascomycetes > Sordariomycetes)
Derived from the reference map by orthology, which does not show that the pathway is active here.
Class: Metabolism > Lipid metabolism

Reactions:
- Phosphatidylcholine <=> Arachidonate. Phosphatidylcholine + H2O <=> 1-Acyl-sn-glycero-3-phosphocholine + Arachidonate (R01317, EC 3.1.1.4). Catalysed by TAG lipase / steryl ester hydrolase / phospholipase A2 / LPA acyltransferase: M419DRAFT_135659; cytosolic phospholipase A2: M419DRAFT_141228.
- Leukotriene A4 => Leukotriene B4. Leukotriene A4 + H2O <=> Leukotriene B4 (R03057, EC 3.3.2.6). Catalysed by leukotriene-A4 hydrolase: M419DRAFT_130737.
- 14,15-EET => 14,15-DHET. 14,15-EET + H2O <=> 14,15-DHET (R07108, EC 3.3.2.10). Catalysed by soluble epoxide hydrolase / lipid-phosphate phosphatase: M419DRAFT_69084, M419DRAFT_72359.
- 11,12-EET => 11,12-DHET. 11,12-EET + H2O <=> 11,12-DHET (R07109, EC 3.3.2.10). Catalysed by soluble epoxide hydrolase / lipid-phosphate phosphatase: M419DRAFT_69084, M419DRAFT_72359.
- 8,9-EET => 8,9-DHET. 8,9-EET + H2O <=> 8,9-DHET (R07110, EC 3.3.2.10). Catalysed by soluble epoxide hydrolase / lipid-phosphate phosphatase: M419DRAFT_69084, M419DRAFT_72359.
- 5,6-EET => 5,6-DHET. 5,6-EET + H2O <=> 5,6-DHET (R07111, EC 3.3.2.10). Catalysed by soluble epoxide hydrolase / lipid-phosphate phosphatase: M419DRAFT_69084, M419DRAFT_72359.

Compounds on the reference map, across all species:
Phosphatidylcholine; Arachidonate; Prostaglandin H2; Prostaglandin E2; Prostaglandin F2alpha; Prostaglandin D2; Leukotriene A4; Prostaglandin I2; Leukotriene B4; Leukotriene C4; Thromboxane A2; 20-Hydroxyleukotriene E4; 15-OxoETE; (5Z)-11alpha-Hydroxy-9,15-dioxoprostanoate; (5Z,13E)-11alpha-Hydroxy-9,15-dioxoprost-5,13-dienoate; (15S)-15-Hydroxy-5,8,11-cis-13-trans-eicosatetraenoate; (5Z,13E)-9alpha-Hydroxy-11,15-dioxoprosta-5,13-dienoate; 5(S)-HETE; 8(R)-HPETE; (5Z,13E)-6,9alpha-Epoxy-11alpha-hydroxy-15-oxoprosta-5,13-dienoate; 20-OH-Leukotriene B4; 5(S)-HPETE; 12-Keto-leukotriene B4; 20-COOH-Leukotriene B4; Leukotriene D4; Leukotriene E4; Prostaglandin A2; Prostaglandin B2; Prostaglandin C2; Prostaglandin G2; Prostaglandin J2; Delta-12-Prostaglandin J2; 11-epi-Prostaglandin F2alpha; 15-Keto-prostaglandin F2alpha; 6-Keto-prostaglandin F1alpha; 6-Keto-prostaglandin E1; Thromboxane B2; 11-Dehydro-thromboxane B2; 12(S)-HPETE; 15(S)-HPETE; Lipoxin A4; Lipoxin B4; Leukotriene F4; 9,11,15-Trihydroxy-prosta-5,13-dien-1-oic acid; 15-Deoxy-Delta12,14-PGJ2; 5-OxoETE; 20-HETE; 19(S)-HETE; 5,6-EET; 8,9-EET; 11,12-EET; 14,15-EET; 5,6-DHET; 8,9-DHET; 11,12-DHET; 14,15-DHET; 8(S)-HETE; 12(S)-HETE; 16(R)-HETE; 9(S)-HETE; 11(R)-HETE; 15H-11,12-EETA; 11,12,15-THETA; 2,3-Dinor-8-iso prostaglandin F2alpha; 2,3-Dinor-8-iso prostaglandin F1alpha; 12-OxoETE; Hepoxilin A3; Trioxilin A3; Hepoxilin B3; Trioxilin B3; 12(R)-HPETE; 11H-14,15-EETA; 11,14,15-THETA; 5,6-Epoxytetraene; 11(R)-HPETE; 9(S)-HPETE; 12(R)-HETE; 8(S)-HPETE; 8(R)-HETE

Related pathways:
- Linoleic acid metabolism
